ABAT: predicted functional interactions
Reactome functional interaction network. Organism: Homo sapiens.

ABAT has a predicted functional interaction (classifier score) with GOT2 (0.92).